Pathway: Selenocompound metabolism - Corynebacterium ulcerans 809
KEGG pathway cuc00450
Organism: Corynebacterium ulcerans 809 (Prokaryotes > Bacteria > Actinomycetota > Corynebacterium)
The steps and any description are KEGG's general ones. This genome's genes are matched to them by orthology.
Class: Metabolism > Metabolism of other amino acids

Reactions
- L-Selenocysteine => L-Alanine + Hydrogen selenide. L-Selenocysteine + Reduced acceptor <=> Hydrogen selenide + L-Alanine + Acceptor (R03599, EC 4.4.1.16). Catalysed by cysteine desulfurase / selenocysteine lyase: sufS (CULC809_01190).
- Selenohomocysteine => L-Selenomethionine. Selenohomocysteine + 5-Methyltetrahydropteroyltri-L-glutamate <=> L-Selenomethionine + Tetrahydropteroyltri-L-glutamate (R09365, EC 2.1.1.13). Catalysed by 5-methyltetrahydrofolate--homocysteine methyltransferase: metH (CULC809_01107).
- L-Selenomethionine => Selenomethionyl-tRNA(Met). ATP + L-Selenomethionine + tRNA(Met) <=> AMP + Diphosphate + Selenomethionyl-tRNA(Met) (R04773, EC 6.1.1.10). Catalysed by methionyl-tRNA synthetase: metG (CULC809_00721).
- Selenite => Hydrogen selenide. Hydrogen selenide + 3 NADP+ + 3 H2O <=> Selenite + 3 NADPH + 5 H+ (R03596, EC 1.8.1.9). Catalysed by thioredoxin reductase (NADPH): trxB (CULC809_02188).
- Methylselenic acid => Methaneselenol. 2 NADPH + 2 H+ + Methylselenic acid <=> 2 NADP+ + 2 H2O + Methaneselenol (R09372, EC 1.8.1.9). Catalysed by thioredoxin reductase (NADPH): trxB.
